TMEM176A: predicted functional interactions
Reactome functional interaction network. Organism: Homo sapiens.

- TMEM176A has a predicted functional interaction (classifier score) with TMEM176B (0.99).